One subsystem of Gemmobacter-aquarius (paromita98/RECONSTRUCTION-OF-GENOME-SCALE-METABOLIC-MODEL), a genome-scale metabolic model of Paragemmobacter aquarius: 26 reactions and 1 gene.

1. Glycerol:NAD+ oxidoreductase, EC 1.1.1.21, 1.1.1.139
   NAD + Glycerol <=> H+ + NADH + D-Glyceraldehyde  (cytosol)
   Genes: NZ_CP028918_1_2975306_2974503

2. Glycerol:NADP+ oxidoreductase, EC 1.1.1.21, 1.1.1.139
   NADP + Glycerol <=> H+ + NADPH + D-Glyceraldehyde  (cytosol)
   Genes: NZ_CP028918_1_2975306_2974503

3. Xylitol:NADP+ oxidoreductase, EC 1.1.1.21, 1.1.1.139
   NADP + Xylitol <=> H+ + NADPH + Xylose  (cytosol)
   Genes: NZ_CP028918_1_2975306_2974503

4. L-Arabitol:NAD+ 1-oxidoreductase, EC 1.1.1.21, 1.1.1.139
   NAD + L-Lyxitol <=> H+ + NADH + L-Arabinose  (cytosol)
   Genes: NZ_CP028918_1_2975306_2974503

5. L-Arabitol:NADP+ 1-oxidoreductase, EC 1.1.1.21, 1.1.1.139
   NADP + L-Lyxitol <=> H+ + NADPH + L-Arabinose  (cytosol)
   Genes: NZ_CP028918_1_2975306_2974503

6. D-Glucitol:NADP+ 1-oxidoreductase, EC 1.1.1.21, 1.1.1.139
   NADP + Sorbitol <=> H+ + D-Glucose + NADPH  (cytosol)
   Genes: NZ_CP028918_1_2975306_2974503

7. Propane-1,2-diol:NAD+ 1-oxidoreductase, EC 1.1.1.21, 1.1.1.139
   NADP + 1,2-Propanediol <=> H+ + NADPH + Lactaldehyde  (cytosol)
   Genes: NZ_CP028918_1_2975306_2974503

8. Lactaldehyde:NAD+ 1-oxidoreductase, EC 1.1.1.21, 1.1.1.139
   NAD + Lactaldehyde <=> H+ + NADH + 2-Oxopropanal  (cytosol)
   Genes: NZ_CP028918_1_2975306_2974503

9. (R)-Lactaldehyde:NAD+ oxidoreductase, EC 1.1.1.21, 1.1.1.139
   NAD + D-Lactaldehyde <=> H+ + NADH + 2-Oxopropanal  (cytosol)
   Genes: NZ_CP028918_1_2975306_2974503

10. Lactaldehyde:NAD+ 1-oxidoreductase, EC 1.1.1.21, 1.1.1.139
   NAD + L-Lactaldehyde <=> H+ + NADH + 2-Oxopropanal  (cytosol)
   Genes: NZ_CP028918_1_2975306_2974503

11. Alditol:NAD+ 1-oxidoreductase, EC 1.1.1.21, 1.1.1.139
   NAD + Alditol <=> H+ + NADH + Aldose  (cytosol)
   Genes: NZ_CP028918_1_2975306_2974503

12. Alditol:NADP+ 1-oxidoreductase, EC 1.1.1.21, 1.1.1.139
   NADP + Alditol <=> H+ + NADPH + Aldose  (cytosol)
   Genes: NZ_CP028918_1_2975306_2974503

13. galactitol:NAD+ 1-oxidoreductase, EC 1.1.1.21, 1.1.1.139
   H+ + NADH + Galactose <=> NAD + Dulcose  (cytosol)
   Genes: NZ_CP028918_1_2975306_2974503

14. galactitol:NADP+ 1-oxidoreductase, EC 1.1.1.21, 1.1.1.139
   H+ + NADPH + Galactose <=> NADP + Dulcose  (cytosol)
   Genes: NZ_CP028918_1_2975306_2974503

15. galactitol:NAD+ 1-oxidoreductase, EC 1.1.1.21, 1.1.1.139
   H+ + NADH + beta D-Galactose <=> NAD + Dulcose  (cytosol)
   Genes: NZ_CP028918_1_2975306_2974503

16. galactitol:NAD+ 1-oxidoreductase, EC 1.1.1.21, 1.1.1.139
   H+ + NADH + alpha-D-Galactose <=> NAD + Dulcose  (cytosol)
   Genes: NZ_CP028918_1_2975306_2974503

17. galactitol:NADP+ 1-oxidoreductase, EC 1.1.1.21, 1.1.1.139
   H+ + NADPH + beta D-Galactose <=> NADP + Dulcose  (cytosol)
   Genes: NZ_CP028918_1_2975306_2974503

18. galactitol:NADP+ 1-oxidoreductase, EC 1.1.1.21, 1.1.1.139
   H+ + NADPH + alpha-D-Galactose <=> NADP + Dulcose  (cytosol)
   Genes: NZ_CP028918_1_2975306_2974503

19. xylitol:NADP+ oxidoreductase, EC 1.1.1.21, 1.1.1.139
   NADP + Xylitol <=> H+ + NADPH + alpha-D-Xylose  (cytosol)
   Genes: NZ_CP028918_1_2975306_2974503

20. xylitol:NADP+ oxidoreductase, EC 1.1.1.21, 1.1.1.139
   NADP + Xylitol <=> H+ + NADPH + beta-D-Xylose  (cytosol)
   Genes: NZ_CP028918_1_2975306_2974503

21. L-Arabitol:NAD+ 1-oxidoreductase, EC 1.1.1.21, 1.1.1.139
   NAD + L-Lyxitol <=> H+ + NADH + beta-L-Arabinose  (cytosol)
   Genes: NZ_CP028918_1_2975306_2974503

22. L-Arabitol:NADP+ 1-oxidoreductase, EC 1.1.1.21, 1.1.1.139
   NADP + L-Lyxitol <=> H+ + NADPH + beta-L-Arabinose  (cytosol)
   Genes: NZ_CP028918_1_2975306_2974503

23. L-Arabitol:NAD+ 1-oxidoreductase, EC 1.1.1.21, 1.1.1.139
   NAD + L-Lyxitol <=> H+ + NADH + alpha-L-Arabinose  (cytosol)
   Genes: NZ_CP028918_1_2975306_2974503

24. L-Arabitol:NADP+ 1-oxidoreductase, EC 1.1.1.21, 1.1.1.139
   NADP + L-Lyxitol <=> H+ + NADPH + alpha-L-Arabinose  (cytosol)
   Genes: NZ_CP028918_1_2975306_2974503

25. Propane-1,2-diol:NAD+ 1-oxidoreductase, EC 1.1.1.21, 1.1.1.139
   NADP + (2S)-propane-1,2-diol <=> H+ + NADPH + L-Lactaldehyde  (cytosol)
   Genes: NZ_CP028918_1_2975306_2974503

26. Propane-1,2-diol:NAD+ 1-oxidoreductase, EC 1.1.1.21, 1.1.1.139
   NADP + (R)-1,2-Propanediol <=> H+ + NADPH + D-Lactaldehyde  (cytosol)
   Genes: NZ_CP028918_1_2975306_2974503

Subsystem: methylglyoxal degradation III